A KEGG organism pathway
Organism: Weissella sagaensis (Prokaryotes > Bacteria > Bacilli > Weissella)
Projected from a reference pathway through KEGG orthologs, so not all of it need apply to this organism.
Only part of this genome's gene assignments is listed here.

## Interactions and regulation (reference wiring, genes placed by orthology)
* Key: -> activation, -| inhibition, => induced expression, =| repressed expression, --- binding, -+- dissociation, ..> indirect effect, -/- lost interaction, ... state change.
* Orthophosphate is linked to pstC (relation type not given)
* Orthophosphoric monoester is linked to the complex of phnC + phnE (relation type not given)
* L-Cystine is linked to AB9G37_07850 [tcyA] (relation type not given)
* L-Arginine/L-Lysine/L-Histidine is linked to AB9G37_08310 [artR] (relation type not given)
* D-Methionine is linked to AB9G37_07330 [metN] (relation type not given)
* Biotin is linked to AB9G37_09125 [ecfT] (relation type not given)

## Genes
* pstC (AB9G37_00395): phosphate transport system permease protein [K02037]
* phnC (AB9G37_07175): phosphonate transport system ATP-binding protein [K02041; EC 7.3.2.2]
* phnE (AB9G37_07165): phosphonate transport system permease protein [K02042]
* phnE (AB9G37_07170): phosphonate transport system permease protein [K02042]
* AB9G37_07330: methionine ABC transporter ATP-binding protein [K02071]
* AB9G37_07850: transporter substrate-binding domain-containing protein [K02424]
* cydC (AB9G37_00785): ATP-binding cassette, subfamily C, bacterial CydC [K16012]
* cydD (AB9G37_00780): ATP-binding cassette, subfamily C, bacterial CydD [K16013]
* AB9G37_09125: energy-coupling factor transporter transmembrane protein EcfT [K16785]
* AB9G37_08450: ABC transporter ATP-binding protein [K18892]
* abc-f (AB9G37_08690): lincosamide and streptogramin A transport system ATP-binding/permease protein [K19350]
* AB9G37_08310: amino acid ABC transporter ATP-binding protein [K23060; EC 7.4.2.1]

Name of this pathway: ABC transporters - Weissella sagaensis
KEGG pathway wsa02010
Class: Environmental Information Processing > Membrane transport
